AMP biosynthesis via salvage pathway in Paenibacillus apii

Class: Purine metabolism. Proteins placed by automatic annotation (unreviewed entries).

Sub-pathway: AMP from ADP
Step 1 of 1: adenylate kinase (EC 2.7.4.3). Genes: adk (G5B47_23765, A0A6M1PS88)
  AMP + ATP = 2 ADP [RHEA:12973]

Sub-pathway: AMP from adenine
Step 1 of 1: adenine phosphoribosyltransferase (EC 2.4.2.7). Genes: apt (G5B47_05715, A0A6M1PHY8)
  AMP + diphosphate = 5-phospho-alpha-D-ribose 1-diphosphate + adenine [RHEA:16609]
